Organism: Halococcus hamelinensis 100A6. Proteins placed by automatic annotation (unreviewed entries).

Member: glycine hydroxymethyltransferase (EC 2.1.2.1). Genes: glyA (C447_17132, M0LTV5), glyA (C447_12792, M0LVQ8)
  (6R)-5,10-methylene-5,6,7,8-tetrahydrofolate + glycine + H2O = (6S)-5,6,7,8-tetrahydrofolate + L-serine [RHEA:15481]
Member: formate--tetrahydrofolate ligase (EC 6.3.4.3). Genes: fhs (C447_07663, M0M037)
  (6S)-5,6,7,8-tetrahydrofolate + formate + ATP = (6R)-10-formyltetrahydrofolate + ADP + phosphate [RHEA:20221]
Member: methenyltetrahydrofolate cyclohydrolase (EC 3.5.4.9); methylenetetrahydrofolate dehydrogenase (NADP(+)) (EC 1.5.1.5). Genes: folD (C447_17127, M0LT15)
  (6R)-5,10-methenyltetrahydrofolate + H2O = (6R)-10-formyltetrahydrofolate + H(+) [RHEA:23700]
  (6R)-5,10-methylene-5,6,7,8-tetrahydrofolate + NADP(+) = (6R)-5,10-methenyltetrahydrofolate + NADPH [RHEA:22812]
Other members. Genes: C447_12817 (M0LVR3), C447_11455 (M0M111)

Pathway: tetrahydrofolate interconversion (one-carbon metabolism) in Halococcus hamelinensis 100A6.
